Organism: Rattus norvegicus (translated from human by orthology)
Evidence: text mining, prediction, high-throughput screens or automatic expansion of pathway diagrams; not curated as such by hand

Text-mined or predicted regulation:
- E2f4 regulates transcription of [this gene product] [HTRIdb, PAZAR, DoRothEA confidence D; PMID 17531812]
- Yy1 represses transcription of [this gene product] [ORegAnno, DoRothEA confidence D; PMID 22951020]
- Transcription factors without a cited paper, each regulates transcription of [this gene product]: A0A8I5ZMQ8, Egr1, Ets1, Fos, Foxa1, Gata2, Gata3, Mitf, Tal1, Tfap2c [PAZAR, DoRothEA confidence D]; A6HL66, A6IXY6, A6JX14, Cebpb, Esr2, Hhex, Hnf4g, Klf6, Nr1h2, Sox13, Sox9, Tcf7l2, Usf2 [ReMap, DoRothEA confidence D]; Cdx2 [JASPAR, ReMap, DoRothEA confidence C]; Hnf4a [PAZAR, ReMap, DoRothEA confidence B]

Target: Capza2
Identifier: A0A8I6A4U7